dicranin biosynthesis in Fistulifera solaris
Subsystem of 16bestgem Fistulifera solaris, a genome-scale metabolic model of Fistulifera solaris. It holds 4 reactions and 6 genes.

1. RXN-11680
   a [glycerolipid]-linoleate + dioxygen + 2 a ferrocytochrome b5 + 2 H+ => a [glycerolipid]-γ-linolenate + 2 a ferricytochrome b5 + 2 H2O  (cytosol)
   Genes: (FisN_23Lh099 and FisN_23Hh099) or (FisN_17Lh236 and FisN_17Hh236) or (FisN_5Lh439 and FisN_5Hh439)

2. RXN-11681
   a [glycerolipid]-γ-linolenate + dioxygen + 2 a ferrocytochrome b5 + 2 H+ => a [glycerolipid]-((9Z,12Z)-octadecadien-6-ynoate + 2 H2O + 2 a ferricytochrome b5  (cytosol)
   Genes: (FisN_17Lh236 and FisN_17Hh236) or (FisN_23Lh099 and FisN_23Hh099) or (FisN_5Lh439 and FisN_5Hh439)

3. α-linolenate Δ6-desaturase
   a [glycerolipid]-α-linolenate + dioxygen + 2 a ferrocytochrome b5 + 2 H+ => a [glycerolipid]-stearidonate + 2 a ferricytochrome b5 + 2 H2O  (cytosol)
   Genes: (FisN_17Lh236 and FisN_17Hh236) or (FisN_23Lh099 and FisN_23Hh099) or (FisN_5Lh439 and FisN_5Hh439)

4. RXN-11682
   a [glycerolipid]-stearidonate + 2 a ferrocytochrome b5 + dioxygen + 2 H+ => a [glycerolipid]-dicranin + 2 a ferricytochrome b5 + 2 H2O  (cytosol)
   Genes: (FisN_17Lh236 and FisN_17Hh236) or (FisN_23Lh099 and FisN_23Hh099) or (FisN_5Lh439 and FisN_5Hh439)

Genes: FisN_23Lh099, FisN_23Hh099, FisN_17Lh236, FisN_17Hh236, FisN_5Lh439, FisN_5Hh439